Aminobenzoate degradation - Mannheimia haemolytica USDA-ARS-USMARC-183
KEGG pathway mhq00627
Organism: Mannheimia haemolytica USDA-ARS-USMARC-183 (Prokaryotes > Bacteria > other Gammaproteobacteria > Mannheimia)
Genes are placed on KEGG's reference pathway by orthology. The organism may not use every step.
Class: Metabolism > Xenobiotics biodegradation and metabolism

## Reactions
* Benzoyl phosphate => Benzoate. Benzoyl phosphate + H2O <=> Benzoate + Orthophosphate (R01421, EC 3.6.1.7). Catalysed by acylphosphatase: D650_22860.
* Phenol => 4-Hydroxybenzoate. 4-Hydroxybenzoate <=> Phenol + CO2 (R01238, EC 4.1.1.61). Catalysed by flavin prenyltransferase: D650_15440.
